A KEGG organism pathway
Organism: Candidatus Nitrosocaldus cavascurensis (Prokaryotes > Archaea > Nitrososphaerota > Nitrosocaldus)
The steps and any description are KEGG's general ones. This genome's genes are matched to them by orthology.

Reactions:
  2-Hydroxy-5-methyl-cis,cis-muconate <=> 2-Oxo-5-methyl-cis-muconate (R05389, EC 5.3.2.6). Catalysed by 4-oxalocrotonate tautomerase: NCAV_0089.

Name of this pathway: Xylene degradation - Candidatus Nitrosocaldus cavascurensis
KEGG pathway ncv00622
Class: Metabolism > Xenobiotics biodegradation and metabolism
